Regulation of ornithine decarboxylase (ODC)

Organism: Mus musculus
Source: Reactome R-MMU-350562; GO: polyamine biosynthetic process (GO:0006596)

Inferred computationally, by protein orthology, from the curated human pathway; names of forms and residue numbers follow that pathway's proteins.

References, PMID: 10623564, 16205122, 16459331, 11265248

Parent pathway: Metabolism of polyamines

Steps, following the curated links (steps without a link are placed after those that make their inputs):

Step 1. 26S proteosome degrades ODC holoenzyme complex
Equation: ODC:OAZ complex => OAZ
Location: cytosol
Catalyst: 26S proteasome, endopeptidase activity
Where:
  ODC:OAZ complex = complex of OAZ, PXLP-K69-ODC1 (Odc1)
  OAZ = any of OAZ1, OAZ2, OAZ3
  PXLP-K69-ODC1 (Odc1): with N6-pyridoxal phosphate-L-lysine at 69
  26S proteasome = complex of 19S regulatory particle, 20S core particle
  19S regulatory particle = complex of 19S RP base, 19S RP lid
  19S RP base = complex of Adrm1, PSMC2:PSMC1:PSMD2, Psmd1, Psmc4:Psmc5, PSMC3:PSMC6
  PSMC2:PSMC1:PSMD2 = complex of Psmd2, PSMC2:PSMC1
  PSMC2:PSMC1 = complex of Psmc1, PSMC2
  Psmc4:Psmc5 = complex of Psmc4, Psmc5
  PSMC3:PSMC6 = complex of PSMC3, Psmc6
  19S RP lid = complex of PSMD8, 19S RP lid particle 2
  19S RP lid particle 2 = complex of 19S RP Lid Module 1, 19S RP lid particle 3
  19S RP Lid Module 1 = complex of PSMD7:PSMD12:PSMD13:PSMD14, Psmd11
  PSMD7:PSMD12:PSMD13:PSMD14 = complex of Psmd14, Psmd12, Psmd13, PSMD7
  19S RP lid particle 3 = complex of PSMD3, Ghost homologue of SEM1, Psmd6
  20S core particle = complex of 2 20S CP outer ring, 2 20S CP inner ring
  20S CP outer ring = complex of Psma3, Psma2, Psma1, Psma6, Psma4, Psma5, PSMA7
  20S CP inner ring = complex of PSMB1, Psmb4, PSMB5, Psmb7, PSMB6, Psmb2, Psmb3
References, PMID: 12660156, 26443277
Followed by: step 2

Step 2. Antizyme OAZ binds to Ornithine decarboxylase
Equation: OAZ + PXLP-K69-ODC1 (Odc1) => ODC:OAZ complex
Location: cytosol
Catalyst: OAZ, ornithine decarboxylase inhibitor activity
Inhibitors (-): AZIN1
References, PMID: 12660156, 7811704, 12359729, 26443277, 16459331, 17900240
Followed by: step 1

Step 3. NQO1 interaction with ODC
Equation: NQO1 + PXLP-K69-ODC1 (Odc1) => ODC:NQO1 complex
Location: cytosol
Where:
  ODC:NQO1 complex = complex of NQO1, PXLP-K69-ODC1 (Odc1)
References, PMID: 15749015

Participating genes (37): Adrm1, Azin1, Nqo1, Oaz1, Oaz2, Oaz3, Odc1, Psma1, Psma2, Psma3, Psma4, Psma5, Psma6, Psma7, Psmb1, Psmb2, Psmb3, Psmb4, Psmb5, Psmb6, Psmb7, Psmc1, Psmc2, Psmc3, Psmc4, Psmc5, Psmc6, Psmd1, Psmd11, Psmd12, Psmd13, Psmd14, Psmd2, Psmd3, Psmd6, Psmd7, Psmd8